MapMan bin: Phytohormone action > ethylene > perception and signal transduction > ETR/ERS receptor activity > regulatory protein *(RTE/RTH)
Species: Solanum tuberosum
Database: MapMan bin assignment (Mercator4 v7, UniTato)
Identifier: 10.5.2.1.2
Parent bin: Phytohormone action > ethylene > perception and signal transduction > ETR/ERS receptor activity

Genes assigned to this bin (3):
- Soltu.DM.08G013440
- Soltu.DM.02G006230
- Soltu.DM.01G043280
